One subsystem of EMBL GEMs Clostridium akagii DSM 12554, a genome-scale metabolic model of Clostridium akagii DSM 12554: 4 reactions and 2 genes.
The model file names no subsystems; reactions are grouped by the subsystem or pathway that their identifiers have in BiGG, VMH, KEGG or MetaCyc, so a group may be only a fragment of its pathway.

1. Xylanase (endo-acting) (extracellular)
   H2O + Xylan (12 backbone units, 3 glcur side chain) => Xylan (4 backbone units, 1 glcur side chain) + Xylan (8 backbone units, 2 glcur side chain)  (extracellular space)
   Genes: WP_026882949.1

2. Xylanase (endo-acting) (extracellular)
   H2O + Xylan (8 backbone units, 2 glcur side chain) => 2 Xylan (4 backbone units, 1 glcur side chain)  (extracellular space)
   Genes: WP_026882949.1

3. Exo-xylosidase
   2 H2O + Xylotriose <=> 3 D-Xylose  (cytosol)
   Genes: WP_026883806.1

4. Exo-xylosidase
   H2O + Xylobiose <=> 2 D-Xylose  (cytosol)
   Genes: WP_026883806.1

Genes: WP_026882949.1, WP_026883806.1

Subsystem: Xylan Metabolism